A KEGG organism pathway
Organism: Lucilia cuprina (Australian sheep blowfly) (Eukaryotes > Animals > Insects > Diptera)
Projected from a reference pathway through KEGG orthologs, so not all of it need apply to this organism.
Only part of this genome's gene assignments is listed here.

[Genes]
  Dhfr (111680160): dihydrofolate reductase [K00287; EC 1.5.1.3]
  111679524: homocysteine S-methyltransferase 3-like [K00547; EC 2.1.1.10]
  111679533: homocysteine S-methyltransferase 1-like [K00547; EC 2.1.1.10]
  111684499: thymidylate synthase [K00560; EC 2.1.1.45]
  Shmt (111678957): serine hydroxymethyltransferase isoform X1 [K00600; EC 2.1.2.1]
  111689047: folylpolyglutamate synthase, mitochondrial-like [K01930; EC 6.3.2.17]
  Mthfs (111682242): 5-formyltetrahydrofolate cyclo-ligase [K01934; EC 6.3.3.2]
  MRP (111677704): multidrug resistance-associated protein 1 isoform X1 [K05665; EC 7.6.2.3]
  111676772: probable multidrug resistance-associated protein lethal(2)03659 [K05673]
  111676775: probable multidrug resistance-associated protein lethal(2)03659 isoform X1 [K05673]
  111677631: ATP-binding cassette subfamily C member 4-like isoform X1 [K05673]
  111677635: probable multidrug resistance-associated protein lethal(2)03659 [K05673]
  111677811: probable multidrug resistance-associated protein lethal(2)03659 [K05673]
  111681009: probable multidrug resistance-associated protein lethal(2)03659 isoform X2 [K05673]
  rdog (111690497): probable multidrug resistance-associated protein lethal(2)03659 isoform X1 [K05673]
  111690505: probable multidrug resistance-associated protein lethal(2)03659 [K05673]
  E23 (111678996): ABC transporter G family member 21 [K05681]
  111687061: proton-coupled folate transporter-like [K14613]
  111687153: proton-coupled folate transporter-like [K14613]
  111684318: methylenetetrahydrofolate reductase [K25004; EC 1.5.1.53]

Name of this pathway: Folate transport and metabolism - Lucilia cuprina (Australian sheep blowfly)
KEGG pathway lcq04981
Class: Organismal Systems > Digestive system
